Organism: Lotus japonicus
Source: MapMan bin assignment (MapMan store resource 543)

Genes assigned to this bin (1):
- lotjagi1g1v0452200

MapMan bin: Multi-process regulation > TOR (Target Of Rapamycin) signalling > TORC complex > regulatory component RAPTOR
Identifier: 27.10.1.2
Parent bin: Multi-process regulation > TOR (Target Of Rapamycin) signalling > TORC complex
